Taylorella asinigenitalis 14/45

Carbohydrate-active enzymes of this genome, by CAZy family (locus or protein name [GenBank protein]).
Taxonomy ID: 1091495
Lineage: cellular organisms; Bacteria; Pseudomonadati; Pseudomonadota; Betaproteobacteria; Burkholderiales; Alcaligenaceae; Taylorella; Taylorella asinigenitalis
Glycoside Hydrolases (GH) in 7 proteins; GlycosylTransferases (GT) in 12 proteins; Carbohydrate Esterases (CE) in 1 proteins; Carbohydrate-Binding Modules (CBM) in 3 proteins

GH3
  KUM_0008 [CCG18815.1]
GH23+CBM50
  KUM_1028 (MltD) [CCG19815.1]
GH31
  KUM_0630 [CCG19427.1]
GH102
  KUM_1371 [CCG20150.1]
GH103
  KUM_1205 [CCG19986.1]
GHnc
  KUM_0039 [CCG18845.1]
  KUM_0079 [CCG18885.1]
GT1
  KUM_0892 [CCG19683.1]
GT4
  KUM_0484 [CCG19282.1]
GT9
  KUM_0956 (WaaC) [CCG19744.1]
  KUM_0049 (RfaF) [CCG18855.1]
  KUM_0974 (WaaF) [CCG19762.1]
GT19
  KUM_0091 (LpxB) [CCG18897.1]
GT28
  KUM_0619 (MurG) [CCG19416.1]
GT30
  KUM_0957 (WaaA) [CCG19745.1]
GT51
  KUM_0165 [CCG18970.1]
GT119
  KUM_0618 (FtsW) [CCG19415.1]
  KUM_0752 (MrdB) [CCG19544.1]
GT121
  KUM_0668 [CCG19461.1]
CE11
  KUM_0625 (LpxC) [CCG19422.1]
CBM50
  KUM_1299 [CCG20079.1]
  KUM_0818 [CCG19610.1]